A KEGG organism pathway
Organism: Blastococcus montanus (Prokaryotes > Bacteria > Actinomycetota > Blastococcus)
Projected from a reference pathway through KEGG orthologs, so not all of it need apply to this organism.
Only part of this genome's gene assignments is listed here.

Reaction sequence 1 (genes listed for only part of it):
1. Carbamoyl phosphate + L-Ornithine => L-Citrulline. Carbamoyl phosphate + L-Ornithine <=> Orthophosphate + L-Citrulline (R01398, EC 2.1.3.3). Catalysed by ornithine carbamoyltransferase: argF (ABDB74_09165).
2. L-Citrulline + L-Aspartate => N-(L-Arginino)succinate. Reaction R01954.
3. N-(L-Arginino)succinate => L-Arginine + Fumarate. N-(L-Arginino)succinate <=> Fumarate + L-Arginine (R01086, EC 4.3.2.1). Catalysed by argininosuccinate lyase: argH (ABDB74_09180).

Further reactions:
- N-Acetyl-L-glutamate => N-Acetyl-L-glutamate 5-phosphate. ATP + N-Acetyl-L-glutamate <=> ADP + N-Acetyl-L-glutamate 5-phosphate (R02649, EC 2.7.2.8). Catalysed by acetylglutamate kinase: argB (ABDB74_09155).
- N-Acetyl-L-glutamate 5-phosphate => N-Acetyl-L-glutamate 5-semialdehyde. N-Acetyl-L-glutamate 5-semialdehyde + Orthophosphate + NADP+ <=> N-Acetyl-L-glutamate 5-phosphate + NADPH + H+ (R03443, EC 1.2.1.38). Catalysed by N-acetyl-gamma-glutamyl-phosphate reductase: argC (ABDB74_09145).
- L-Glutamine => Carbamoyl phosphate. 2 ATP + L-Glutamine + HCO3- + H2O <=> 2 ADP + Orthophosphate + L-Glutamate + Carbamoyl phosphate (R00575, EC 6.3.5.5). Catalysed by carbamoyl-phosphate synthase small subunit: carA (ABDB74_08600).
- L-Glutamate <=> Ammonia. L-Glutamate + NADP+ + H2O <=> 2-Oxoglutarate + Ammonia + NADPH + H+ (R00248, EC 1.4.1.4). Catalysed by glutamate dehydrogenase (NADP+): gdhA (ABDB74_19695).
- L-Glutamine => Ammonia. L-Glutamine + H2O <=> L-Glutamate + Ammonia (R00256, EC 3.5.1.2, 6.3.5.5). Catalysed by glutaminase: glsA (ABDB74_10355); carbamoyl-phosphate synthase small subunit: carA; phosphoribosylformylglycinamidine synthase subunit PurQ / glutaminase: purQ (ABDB74_19115).
- Urea-1-carboxylate => CO2. Urea-1-carboxylate + H2O <=> 2 CO2 + 2 Ammonia (R00005, EC 3.5.1.54). Catalysed by allophanate hydrolase: atzF (ABDB74_11540).

The pathway described above: Arginine biosynthesis - Blastococcus montanus
KEGG pathway bmon00220
Class: Metabolism > Amino acid metabolism

Modules complete in this genome:
- Ornithine biosynthesis, glutamate => ornithine (M00028)
